Organism: Sphingomonas aurantiaca. Proteins placed by automatic annotation (unreviewed entries).

Sub-pathway: L-isoleucine from 2-oxobutanoate
Step 1 of 4: acetolactate synthase (EC 2.2.1.6). Genes: C8J26_2404 (A0A2T5GJR1), C8J26_2403 (A0A2T5GJR3)
  2 pyruvate + H(+) = (2S)-2-acetolactate + CO2 [RHEA:25249]
Step 2 of 4: ketol-acid reductoisomerase (NADP(+)) (EC 1.1.1.86); ketol-acid reductoisomerase [NAD(P)(+)] (EC 1.1.1.383). Genes: ilvC (C8J26_2402, A0A2T5GJQ7)
  (2R)-2,3-dihydroxy-3-methylbutanoate + NADP(+) = (2S)-2-acetolactate + NADPH + H(+) [RHEA:22068]
  (2R,3R)-2,3-dihydroxy-3-methylpentanoate + NADP(+) = (S)-2-ethyl-2-hydroxy-3-oxobutanoate + NADPH + H(+) [RHEA:13493]
Step 3 of 4: dihydroxy-acid dehydratase (EC 4.2.1.9). Genes: ilvD (C8J26_1237, A0A2T5GNM9)
  (2R)-2,3-dihydroxy-3-methylbutanoate = 3-methyl-2-oxobutanoate + H2O [RHEA:24809]
  (2R,3R)-2,3-dihydroxy-3-methylpentanoate = (S)-3-methyl-2-oxopentanoate + H2O [RHEA:27694]
Step 4 of 4: branched-chain-amino-acid transaminase (EC 2.6.1.42). Genes: C8J26_2851 (A0A2T5GKY7)
  L-isoleucine + 2-oxoglutarate = (S)-3-methyl-2-oxopentanoate + L-glutamate [RHEA:24801]
  L-valine + 2-oxoglutarate = 3-methyl-2-oxobutanoate + L-glutamate [RHEA:24813]
  L-leucine + 2-oxoglutarate = 4-methyl-2-oxopentanoate + L-glutamate [RHEA:18321]

Pathway: L-isoleucine biosynthesis (amino-acid biosynthesis) in Sphingomonas aurantiaca.
